Lipoprotein biosynthesis (diacylglyceryl transfer) in Aquipseudomonas ullengensis

Class: Protein modification. Proteins placed by automatic annotation (unreviewed entries).

Member: phosphatidylglycerol--prolipoprotein diacylglyceryl transferase (EC 2.5.1.145). Genes: lgt (H3H51_18025, A0A7W4LPE7)
  L-cysteinyl-[prolipoprotein] + a 1,2-diacyl-sn-glycero-3-phospho-(1'-sn-glycerol) = an S-1,2-diacyl-sn-glyceryl-L-cysteinyl-[prolipoprotein] + sn-glycerol 1-phosphate + H(+) [RHEA:56712]
